# Oxidative phosphorylation - Serratia nematodiphila
KEGG pathway snem00190
Organism: Serratia nematodiphila (Prokaryotes > Bacteria > Enterobacteria > Serratia)
The steps and any description are KEGG's general ones. This genome's genes are matched to them by orthology.
Class: Metabolism > Energy metabolism

[Reactions]
  Succinate + Quinone => Fumarate + Hydroquinone. Quinone + Succinate <=> Hydroquinone + Fumarate (R02164, EC 1.3.5.1). Catalysed by succinate dehydrogenase flavoprotein subunit: sdhA (NLX84_06110); succinate dehydrogenase iron-sulfur subunit: NLX84_06115; succinate dehydrogenase cytochrome b subunit: sdhC (NLX84_06100); succinate dehydrogenase membrane anchor subunit: sdhD (NLX84_06105); succinate dehydrogenase flavoprotein subunit: frdA (NLX84_01580); succinate dehydrogenase iron-sulfur subunit: NLX84_01575; succinate dehydrogenase subunit C: frdC (NLX84_01570); succinate dehydrogenase subunit D: frdD (NLX84_01565).
  Ubiquinone + NADH + H+ => Ubiquinol + NAD+. Ubiquinone + NADH + H+ + 4 H+ <=> Ubiquinol + NAD+ + 4 H+ (R11945, EC 7.1.1.2). Catalysed by NADH-quinone oxidoreductase subunit A: nuoA (NLX84_17135); NADH-quinone oxidoreductase subunit B: NLX84_17130; NADH-quinone oxidoreductase subunit E: nuoE (NLX84_17120); NADH-quinone oxidoreductase subunit F: nuoF (NLX84_17115); NADH-quinone oxidoreductase subunit G: nuoG (NLX84_17110); NADH-quinone oxidoreductase subunit H: nuoH (NLX84_17105); NADH-quinone oxidoreductase subunit I: nuoI (NLX84_17100); NADH-quinone oxidoreductase subunit J: nuoJ (NLX84_17095); NADH-quinone oxidoreductase subunit K: nuoK (NLX84_17090); NADH-quinone oxidoreductase subunit L: nuoL (NLX84_17085); NADH-quinone oxidoreductase subunit M: nuoM (NLX84_17080); NADH-quinone oxidoreductase subunit N: nuoN (NLX84_17075); NADH-quinone oxidoreductase subunit C/D: nuoC (NLX84_17125).

[Other genes on the map]
  NLX84_18245: FAD-dependent oxidoreductase [K03885; EC 1.6.5.9]
  cyoE (NLX84_05050): heme o synthase [K02257; EC 2.5.1.141]
  NLX84_05055: cytochrome o ubiquinol oxidase subunit IV [K02300]
  NLX84_05060: cytochrome o ubiquinol oxidase subunit III [K02299]
  cyoB (NLX84_05065): cytochrome o ubiquinol oxidase subunit I [K02298; EC 7.1.1.3]
  cyoA (NLX84_05070): cytochrome o ubiquinol oxidase subunit II [K02297; EC 7.1.1.3]
  cydA (NLX84_06145): cytochrome ubiquinol oxidase subunit I [K00425; EC 7.1.1.7]
  NLX84_14465: cytochrome ubiquinol oxidase subunit I [K00425; EC 7.1.1.7]
  cydB (NLX84_14470): cytochrome d ubiquinol oxidase subunit II [K00426; EC 7.1.1.7]
  cydX (NLX84_06155): cytochrome bd-I oxidase subunit CydX [K00424; EC 7.1.1.7]
  atpA (NLX84_24860): F0F1 ATP synthase subunit alpha [K02111; EC 7.1.2.2, 7.2.2.1]
  atpD (NLX84_24870): F0F1 ATP synthase subunit beta [K02112; EC 7.1.2.2, 7.2.2.1]
  atpH (NLX84_24855): F0F1 ATP synthase subunit delta [K02113]
  NLX84_24875: F0F1 ATP synthase subunit epsilon [K02114]
  atpB (NLX84_24840): F0F1 ATP synthase subunit A [K02108]
  atpF (NLX84_24850): F0F1 ATP synthase subunit B [K02109]
  atpE (NLX84_24845): F0F1 ATP synthase subunit C [K02110]
  ppa (NLX84_01820): inorganic diphosphatase [K01507; EC 3.6.1.1]
  NLX84_12295: DHH family phosphoesterase [K15986; EC 3.6.1.1]
  ppk1 (NLX84_18330): polyphosphate kinase 1 [K00937; EC 2.7.4.1]
  ppk2 (NLX84_12865): polyphosphate kinase 2 [K22468; EC 2.7.4.34]

[Modules complete in this genome]
  Fumarate reductase, prokaryotes (M00150)
  Cytochrome bd ubiquinol oxidase (M00153)
  NADH:quinone oxidoreductase, prokaryotes (M00144)
  Succinate dehydrogenase, prokaryotes (M00149)
  Cytochrome o ubiquinol oxidase (M00417)
